Organism: Schrenkiella parvula
Source: MapMan bin assignment (PLAZA 5.0)

Genes assigned to this bin (2):
- SpUn0157_0010
- Sp2g07040

MapMan bin: Amino acid metabolism > degradation > arginine > urease accessory protein activities > urease accessory protein (ureD)
Identifier: 4.2.1.3.1
Parent bin: Amino acid metabolism > degradation > arginine > urease accessory protein activities
